One subsystem of Gut microbiome atlas model msp_1204, a genome-scale metabolic model of [Bacilli] bacterium Phil2 (metagenomic species pangenome msp_1204): 9 reactions.
The model file names no subsystems; reactions are grouped by the subsystem or pathway that their identifiers have in BiGG, VMH, KEGG or MetaCyc, so a group may be only a fragment of its pathway.

- ATP + D-Ribose => ADP + ribose-5-phosphate in the cytosol. ATP:D-ribose 5-phosphotransferase (EC 2.7.1.15), no gene assigned.
- ATP + ribose-5-phosphate => AMP + PRPP in the cytosol. ATP:D-ribose-5-phosphate pyrophosphotransferase (EC 2.7.6.1), no gene assigned.
- ribose-5-phosphate <=> D-Ribulose5-phosphate in the cytosol. D-Ribose-5-phosphate ketol-isomerase (EC 5.3.1.6), no gene assigned.
- D-Ribulose5-phosphate <=> D-Xylulose5-phosphate in the cytosol. D-Ribulose-5-phosphate 3-epimerase (EC 5.1.3.1), no gene assigned.
- Phosphate + H+ + D-Xylulose5-phosphate => H2O + Glyceraldehyde3-phosphate + Acetylphosphate in the cytosol. D-Xylulose 5-phosphate D-glyceraldehyde-3-phosphate-lyase (EC 4.1.2.9), no gene assigned.
- Glyceraldehyde3-phosphate + Sedoheptulose7-phosphate => ribose-5-phosphate + D-Xylulose5-phosphate in the cytosol. Sedoheptulose-7-phosphate:D-glyceraldehyde-3-phosphate (EC 2.2.1.1), no gene assigned.
- Ribose 1-phosphate <=> ribose-5-phosphate in the cytosol. D-Ribose 1,5-phosphomutase (EC 5.4.2.2, 5.4.2.7), no gene assigned.
- ATP + 2-keto-3-deoxygluconate => ADP + 2-Keto-3-deoxy-6-phosphogluconate in the cytosol. ATP:2-dehydro-3-deoxy-D-gluconate 6-phosphotransferase (EC 2.7.1.45), no gene assigned.
- ADP + deoxyribose-5-phosphate <=> ATP + Thyminose in the cytosol. Deoxyribokinase (EC 2.7.1.15), no gene assigned.

Subsystem: Pentose phosphate pathway